Vitamin B12 metabolism in Flavobacterium sp. S1
Subsystem of Flavobacterium_sp_S1_bc01_testmultiplegenomes (TheMEMOLab/SalmonMicrobialGenomeAtlas_SMGA), a genome-scale metabolic model of Flavobacterium sp. S1. It holds 12 reactions and 5 genes.

1. Cobinamide adenyltransferase, EC 2.5.1.17
   ATP + Cobinamide + proton <=> Adenosyl cobinamide + triphosphate(5-)  (cytosol)
   Genes: Flavobacterium_sp._S1_bc01__testmultiplegenomes.RAST.CDS.323

2. Adenosyl cobinamide kinase, EC 2.7.1.156
   Adenosyl cobinamide + ATP => Adenosyl cobinamide phosphate + ADP + proton  (cytosol)

3. Adenosyl cobinamide phosphate guanyltransferase, EC 2.7.7.62
   Adenosyl cobinamide phosphate + GTP + proton => Adenosine-GDP-cobinamide + Diphosphate  (cytosol)

4. Adenosylcobalamin 5-phosphate synthase, EC 2.7.8.26
   Adenosine-GDP-cobinamide + N1-(alpha-D-ribosyl)-5,6-dimethylbenzimidazole => Adenosylcobalamin + GMP + proton  (cytosol)

5. cob(I)alamin adenosyltransferase, EC 2.5.1.17
   ATP + Cob(I)alamin + proton <=> Adenosylcobalamin + triphosphate(5-)  (cytosol)
   Genes: Flavobacterium_sp._S1_bc01__testmultiplegenomes.RAST.CDS.323

6. Oxygen Independent coproporphyrinogen-III oxidase, EC 1.3.98.3, 1.3.99.22
   2 S-Adenosyl-L-methionine + Coproporphyrinogen III => 2 Carbon dioxide + 2 5-Deoxyadenosine + 2 L-methionine + Protoporphyrinogen IX  (cytosol)
   Genes: Flavobacterium_sp._S1_bc01__testmultiplegenomes.RAST.CDS.2642

7. cob(I)yrinic acid a,c-diamide adenosyltransferase, EC 2.5.1.17
   ATP + Cob(I)yrinate a,c diamide + proton => Adenosyl cobyrinate diamide + triphosphate(5-)  (cytosol)
   Genes: Flavobacterium_sp._S1_bc01__testmultiplegenomes.RAST.CDS.323

8. alpha-ribazole 5-phosphate phosphatase, EC 3.1.3.73
   N1-(5-Phospho-alpha-D-ribosyl)-5,6-dimethylbenzimidazole + Water => hydrogenphosphate + N1-(alpha-D-ribosyl)-5,6-dimethylbenzimidazole  (cytosol)

9. S adenosyl L methionine uroporphyrinogen III C methyltransferase
   S-Adenosyl-L-methionine + Uroporphyrinogen III <=> S-Adenosyl-L-homocysteine + proton + Precorrin 1  (cytosol)
   Genes: Flavobacterium_sp._S1_bc01__testmultiplegenomes.RAST.CDS.1006 or Flavobacterium_sp._S1_bc01__testmultiplegenomes.RAST.CDS.253

10. S adenosyl L methionine precorrin 1 C methyltransferase
   S-Adenosyl-L-methionine + Precorrin 1 <=> S-Adenosyl-L-homocysteine + dihydrosirohydrochlorin  (cytosol)
   Genes: Flavobacterium_sp._S1_bc01__testmultiplegenomes.RAST.CDS.253 or Flavobacterium_sp._S1_bc01__testmultiplegenomes.RAST.CDS.1006

11. sirohydrochlorin dehydrogenase (NAD), EC 1.3.1.76
   dihydrosirohydrochlorin + Nicotinamide adenine dinucleotide => proton + Nicotinamide adenine dinucleotide - reduced + sirohydrochlorin  (cytosol)
   Genes: Flavobacterium_sp._S1_bc01__testmultiplegenomes.RAST.CDS.1005

12. sirohydrochlorin ferrochelatase, EC 4.99.1.4
   Fe2+ + sirohydrochlorin => 3 proton + Siroheme  (cytosol)
   Genes: Flavobacterium_sp._S1_bc01__testmultiplegenomes.RAST.CDS.1005